Fatty acid beta-oxidation in Leifsonia shinshuensis

Class: Lipid metabolism. Proteins placed by automatic annotation (unreviewed entries).

Member: 3-hydroxyacyl-CoA dehydrogenase (EC 1.1.1.35). Genes: HNR13_002098 (A0A853CWR6)
  a (3S)-3-hydroxyacyl-CoA + NAD(+) = a 3-oxoacyl-CoA + NADH + H(+) [RHEA:22432]
